# Coenzyme metabolism > chlorophyll metabolism > chlorophyll biosynthesis > protochlorophyllide oxidoreductase (POR) activities > light-dependent POR chaperone (CPP1)

Organism: Arabidopsis thaliana
Source: MapMan bin assignment (PLAZA 5.0)

Genes assigned to this bin (2):
- AT3G51140 (DnaJ (DUF3353))
- CDF1

Identifier: 7.13.1.4.2
Parent bin: Coenzyme metabolism > chlorophyll metabolism > chlorophyll biosynthesis > protochlorophyllide oxidoreductase (POR) activities
